L-methionine biosynthesis via de novo pathway in Mycolicibacterium tokaiense

Class: Amino-acid biosynthesis. Proteins placed by automatic annotation (unreviewed entries).

Sub-pathway: L-homocysteine from O-succinyl-L-homoserine
Step 1 of 1. Genes: metZ (NCTC10821_04060, A0A378TIQ3)
  O-succinyl-L-homoserine + hydrogen sulfide = L-homocysteine + succinate [RHEA:27826]

Sub-pathway: L-homoserine from L-aspartate
Step 1 of 3: aspartate kinase (EC 2.7.2.4). Genes: lysC (NCTC10821_02825, A0A378TEY0)
  L-aspartate + ATP = 4-phospho-L-aspartate + ADP [RHEA:23776]
Step 2 of 3: aspartate-semialdehyde dehydrogenase (EC 1.2.1.11). Genes: asd (NCTC10821_02824, A0A378TET6)
  L-aspartate 4-semialdehyde + phosphate + NADP(+) = 4-phospho-L-aspartate + NADPH + H(+) [RHEA:24284]
Step 3 of 3: homoserine dehydrogenase (EC 1.1.1.3). Genes: hom (NCTC10821_04675, A0A378TKE8)
  L-homoserine + NAD(+) = L-aspartate 4-semialdehyde + NADH + H(+) [RHEA:15757]
  L-homoserine + NADP(+) = L-aspartate 4-semialdehyde + NADPH + H(+) [RHEA:15761]

Sub-pathway: L-methionine from L-homocysteine (MetH route)
Step 1 of 1: methionine synthase (EC 2.1.1.13). Genes: metH (NCTC10821_05566, A0A378TQ65)
  (6S)-5-methyl-5,6,7,8-tetrahydrofolate + L-homocysteine = (6S)-5,6,7,8-tetrahydrofolate + L-methionine [RHEA:11172]

Sub-pathway: O-acetyl-L-homoserine from L-homoserine
Step 1 of 1: homoserine O-acetyltransferase (EC 2.3.1.31). Genes: metX (NCTC10821_01367, A0A378TAK6)
  L-homoserine + acetyl-CoA = O-acetyl-L-homoserine + CoA [RHEA:13701]
